Benzoate degradation in Burkholderia cenocepacia MC0 3
Subsystem of AGORA2 Burkholderia cenocepacia MC0 3, a genome-scale metabolic model of Burkholderia cenocepacia MC0 3, version 2.01. It holds 16 reactions and 37 genes.

1. 2-Oxo-2,5-dihydrofuran-5-acetate delta3-delat2-isomerase, EC 5.3.3.4
   Muconolactone <=> 5-Oxo-4,5-dihydrofuran-2-acetate  (cytosol)
   Genes: BCENMC03_RS18990
   MetaNetX MNXR3657

2. 3-oxoadipate enol-lactone hydrolase, EC 3.1.1.24
   5-Oxo-4,5-dihydrofuran-2-acetate + H2O => 3-Oxoadipate + H+  (cytosol)
   Genes: BCENMC03_RS22530 or BCENMC03_RS32445
   MetaNetX MNXR4008

3. 4-oxalocrotonate tautomerase, EC 5.3.2.6
   2-Hydroxymuconate <=> 4-Oxalocrotonate  (cytosol)
   Genes: WP_006480105.1 or WP_011548167.1 or WP_012337047.1 or WP_012338649.1 or BLS50_RS17085 [WP_011547447.1] or WP_012339197.1
   MetaNetX MNXR59574

4. protocatechuate 3,4-dioxygenase, EC 1.13.11.3
   Protocatechuate + O2 => 3-Carboxy-cis,cis-muconate + 2 H+  (cytosol)
   Genes: BCENMC03_RS16925 or BCENMC03_RS16920
   MetaNetX MNXR4119

5. 2-Carboxy-2,5-dihydro-5-oxofuran-2-acetate lyase (decyclizing), EC 5.5.1.2
   2-Carboxy-2,5-dihydro-5-oxofuran-2-acetate <=> 3-Carboxy-cis,cis-muconate + H+  (cytosol)
   Genes: WP_006480130.1 or BCENMC03_RS22535
   MetaNetX MNXR3655

6. benzoate 1,2-dioxygenase, EC 1.14.12.10
   benzoate + H+ + NADH + O2 => cis-1,2-dihydroxycyclohexa-3,5-diene-1-carboxylate + NAD+  (cytosol)
   Genes: BCENMC03_RS30680 or BCENMC03_RS30675
   MetaNetX MNXR986

7. 1,2-dihydrodihydroxybenzoate dehydrogenase, EC 1.3.1.25
   cis-1,2-dihydroxycyclohexa-3,5-diene-1-carboxylate + NAD+ => Catechol + CO2 + H+ + NADH  (cytosol)
   Genes: BCENMC03_RS30690 or BCENMC03_RS30540
   MetaNetX MNXR989

8. catechol 1,2-dioxygenase, EC 1.13.11.1
   Catechol + O2 => cis,cis-Muconate + H+  (cytosol)
   Genes: (WP_012336675.1 or BCENMC03_RS18985 or WP_006479533.1 or BCENMC03_RS30670) or (WP_006479533.1 or BCENMC03_RS18985 or BCENMC03_RS30670 or WP_012336675.1)
   MetaNetX MNXR1048

9. muconate cycloisomerase, EC 5.5.1.1
   cis,cis-Muconate + H+ <=> mucolactone  (cytosol)
   Genes: BCENMC03_RS18980 or WP_012338519.1
   MetaNetX MNXR3656

10. Benzoate 1,2-dioxygenase, NADP, EC 1.14.12.10
   benzoate + H+ + NADPH + O2 => cis-1,2-dihydroxycyclohexa-3,5-diene-1-carboxylate + NADP+  (cytosol)
   Genes: BCENMC03_RS30680 or BCENMC03_RS30675
   MetaNetX MNXR16233

11. benzoylformate carboxy-lyase
   Benzoylformate + H+ <=> Benzaldehyde + CO2  (cytosol)
   Genes: BCENMC03_RS19250 or BCENMC03_RS22820

12. 4-Carboxy-2-hydroxymuconate semialdehyde Hydrolase
   4-Carboxy-2-hydroxymuconate semialdehyde + H2O <=> 4-Carboxy-2-oxo-4-pentenoate + Formate + H+  (cytosol)
   Genes: BCENMC03_RS08250 or BCENMC03_RS08345

13. 4-carboxymuconolactone decarboxylase, EC 4.1.1.44
   2-Carboxy-2,5-dihydro-5-oxofuran-2-acetate + H+ => 5-Oxo-4,5-dihydrofuran-2-acetate + CO2  (cytosol)
   Genes: (BCENMC03_RS19485 or BCENMC03_RS30660 or BCENMC03_RS22525 or WP_006480129.1 or BCENMC03_RS34110 or WP_012328648.1 or WP_012338608.1 or BCENMC03_RS09400 or WP_012338381.1) or trpC [WP_006477043.1]
   MetaNetX MNXR228

14. catechol:oxygen 1,2-oxidoreductase
   3-Chlorocatechol + O2 <=> 2-Chloro-cis,cis-muconate + 2 H+  (cytosol)
   Genes: WP_006479533.1 or BCENMC03_RS18985 or BCENMC03_RS30670 or WP_012336675.1

15. catechol:oxygen 1,2-oxidoreductase
   O2 + 3,4,6-Trichlorocatechol <=> 2 H+ + 2,3,5-Trichloro-cis,cis-muconate  (cytosol)
   Genes: WP_012336675.1 or BCENMC03_RS18985 or WP_006479533.1 or BCENMC03_RS30670

16. catechol 1,2-dioxygenase
   4-Chlorocatechol + O2 <=> 3-Chloro-cis,cis-muconate + 2 H+  (cytosol)
   Genes: BCENMC03_RS18985 or WP_006479533.1 or BCENMC03_RS30670 or WP_012336675.1